A KEGG organism pathway
Organism: Agrilutibacter terrestris (Prokaryotes > Bacteria > other Gammaproteobacteria > Agrilutibacter)
Projected from a reference pathway through KEGG orthologs, so not all of it need apply to this organism.

## Genes
rpoB (H8B22_10390): DNA-directed RNA polymerase subunit beta [K03043; EC 2.7.7.6]
rpoC (H8B22_10395): DNA-directed RNA polymerase subunit beta' [K03046; EC 2.7.7.6]
rpoA (H8B22_10545): DNA-directed RNA polymerase subunit alpha [K03040; EC 2.7.7.6]
rpoZ (H8B22_09560): DNA-directed RNA polymerase subunit omega [K03060; EC 2.7.7.6]

Name of this pathway: RNA polymerase - Agrilutibacter terrestris
KEGG pathway lsx03020
Class: Genetic Information Processing > Transcription
